A KEGG organism pathway
Organism: Xanthomonas euvesicatoria pv. citrumelo F1 (Prokaryotes > Bacteria > other Gammaproteobacteria > Xanthomonas)
Genes are placed on KEGG's reference pathway by orthology. The organism may not use every step.

Genes
XACM_1552: endonuclease III [K10773; EC 3.2.2.-, 4.2.99.18]
ung (XACM_3726): uracil-DNA glycosylase [K03648; EC 3.2.2.27]
mutY (XACM_2534): A/G-specific adenine glycosylase [K03575; EC 3.2.2.31]
XACM_2428: 3-methyladenine DNA glycosylase [K03652; EC 3.2.2.21]
mutM (XACM_4157): formamidopyrimidine-DNA glycosylase [K10563; EC 3.2.2.23, 4.2.99.18]
XACM_0609: DNA-formamidopyrimidine glycosylase [K05522; EC 3.2.2.-, 4.2.99.18]
XACM_1207: DNA-3-methyladenine glycosylase [K01247; EC 3.2.2.21]
ada (XACM_2766): DNA methylation and regulatory protein [K13529; EC 3.2.2.21]
XACM_2273: DNA-3-methyladenine glycosylase I [K01246; EC 3.2.2.20]
tag (XACM_2851): DNA-3-methyladenine glycosylase I [K01246; EC 3.2.2.20]
XACM_3601: uracil DNA glycosylase superfamily protein [K21929; EC 3.2.2.27]
xthA1 (XACM_2059): exodeoxyribonuclease III [K01142; EC 3.1.11.2]
exoA (XACM_3796): exodeoxyribonuclease III [K01142; EC 3.1.11.2]
xthA2 (XACM_4044): exodeoxyribonuclease III [K01142; EC 3.1.11.2]
polA (XACM_3977): DNA polymerase I [K02335; EC 2.7.7.7]
XACM_1893: single-stranded-DNA-specific exonuclease [K07462; EC 3.1.-.-]
ligA (XACM_1599): NAD-dependent DNA ligase LigA [K01972; EC 6.5.1.2]

Name of this pathway: Base excision repair - Xanthomonas euvesicatoria pv. citrumelo F1
KEGG pathway xax03410
Class: Genetic Information Processing > Replication and repair
